Malonyl-CoA biosynthesis in Sedimentisphaera salicampi

Class: Lipid metabolism. Proteins placed by automatic annotation (unreviewed entries).

Sub-pathway: malonyl-CoA from acetyl-CoA
Step 1 of 1: biotin carboxylase (EC 6.3.4.14). Genes: accC (STSP1_02042, A0A1W6LPE4)
  N(6)-biotinyl-L-lysyl-[protein] + hydrogencarbonate + ATP = N(6)-carboxybiotinyl-L-lysyl-[protein] + ADP + phosphate + H(+) [RHEA:13501]
Step 1 of 1: acetyl-CoA carboxytransferase (EC 2.1.3.15). Genes: accD (STSP1_00768, A0A1W6LKT4), accA (STSP1_02032, A0A1W6LPD5)
  N(6)-carboxybiotinyl-L-lysyl-[protein] + acetyl-CoA = N(6)-biotinyl-L-lysyl-[protein] + malonyl-CoA [RHEA:54728]
